# Curcumin Degradation (SMP0466607)

Organism: Plesiomonas shigelloides 302-73
Category: Metabolite Pathway / Metabolic
Propagated by homology from SMP0001910

## Summary
Curcumin is metabolized by being reduced through a NADPH dependent curcumin reductase resulting in a dihydrocurcumin. This compound is then reduced again through a NADPH-dependent dihydrocurcumin reductase resulting in a tetrahydrocurcumin. It is not know yet how this compound enters E.coli

## Genes in the diagram
PLESHI_16722

## Compounds and other labels in the diagram
Curcumin; Dihydrocurcumin; Hydrogen Ion; NADP; NADPH; Protein; Tetrahydrocurcumin